# Viral life cycle - HIV-1 - Paludisphaera borealis
KEGG pathway pbor03250
Organism: Paludisphaera borealis (Prokaryotes > Bacteria > Planctomycetota > Paludisphaera)
Derived from the reference map by orthology, which does not show that the pathway is active here.
Class: Genetic Information Processing > Information processing in viruses

Genes
- ppiA_1 (BSF38_01819): Peptidyl-prolyl cis-trans isomerase A [K03767; EC 5.2.1.8]
